Target: Pcyt1a
Organism: Rattus norvegicus (translated from human by orthology)
Identifier: P19836
Protein name: Choline-phosphate cytidylyltransferase A

Regulation collected from pathway and interaction resources:
Casp6 acts on Pcyt1a [HPRD, HPRD-phos; PMID 12052891]
Casp8 (Caspase-8) acts on Pcyt1a [HPRD, HPRD-phos; PMID 12052891]
Mapk1 inhibits Pcyt1a [KEGG, SIGNOR, iPTMnet; PMID 15788406]
Mapk3 (Mitogen-activated protein kinase 3) inhibits Pcyt1a [SIGNOR, iPTMnet; PMID 15788406]
Signalling regulators without a cited paper, each activates Pcyt1a: A6IGA8 [Wang]
Signalling regulators without a cited paper, each inhibits Pcyt1a: Ephb2, Mapk8 [KEGG]
Sp1 (Transcription factor Sp1) induces transcription of Pcyt1a [ExTRI, NTNU.Curated, ReMap, SIGNOR, TFactS, DoRothEA confidence D; PMID 10216289, 10744779, 12794070, 15247247, 16157598, 16484221, 17384411, 20096375]
Ets1 induces transcription of Pcyt1a [ExTRI, NTNU.Curated; PMID 12642588, 16157598, 19168148]
A6IFX9 induces transcription of Pcyt1a [ExTRI, NTNU.Curated; PMID 16157598, 19168148]
Sp3 induces transcription of Pcyt1a [ExTRI, SIGNOR; PMID 10744779, 12584202]
Tead2 induces transcription of Pcyt1a [ExTRI, GEREDB, NTNU.Curated, ReMap, DoRothEA confidence D; PMID 11279002, 12642588]
Ets2 induces transcription of Pcyt1a [ExTRI, GEREDB, NTNU.Curated; PMID 19168148]
Sp2 represses transcription of Pcyt1a [GOA, SIGNOR; PMID 10744779]
Srebf1 (Sterol regulatory element-binding protein 1) induces transcription of Pcyt1a [TFactS; PMID 11483628]
Srebf2 induces transcription of Pcyt1a [TFactS; PMID 11483628]
Zfp523 induces transcription of Pcyt1a [TRRUST, DoRothEA confidence D; PMID 14702349]
Znf143 (Zinc finger protein 143) induces transcription of Pcyt1a [TRRUST, DoRothEA confidence D; PMID 14702349]
Cleavage at Asp28 by Casp6 [HPRD; PMID 12052891]; Casp8 [HPRD; PMID 12052891]
Phosphorylation at Ser315 by Mapk1 [PhosphoSite, SIGNOR; PMID 15788406]; Mapk3 [PhosphoSite, SIGNOR; PMID 15788406]; Mapk1 [SIGNOR; PMID 15788406]
Binding partners, no direction known: A0A8I5ZU39 [HINT, HuRI, IntAct; PMID 33961781, 32296183]; A6IPZ8 [HINT, HuRI; PMID 33961781]